A KEGG organism pathway
Organism: Rhizobium binxianense (Prokaryotes > Bacteria > Alphaproteobacteria > Rhizobium)
The steps and any description are KEGG's general ones. This genome's genes are matched to them by orthology.

## Reaction sequence 1 (genes listed for only part of it)
1. Chorismate <=> 4-Hydroxybenzoate. Reaction R01302. No gene is listed for this step.
2. 4-Hydroxybenzoate + all-trans-Polyprenyl diphosphate => 4-Hydroxy-3-polyprenylbenzoate. all-trans-Polyprenyl diphosphate + 4-Hydroxybenzoate <=> 4-Hydroxy-3-polyprenylbenzoate + Diphosphate (R05000, EC 2.5.1.39). Catalysed by 4-hydroxybenzoate polyprenyltransferase: ubiA (PO860_02745).
3. 4-Hydroxy-3-polyprenylbenzoate => 2-Polyprenylphenol. Reaction R04985. No gene is listed for this step.
4. 2-Polyprenylphenol => 2-Polyprenyl-6-hydroxyphenol. Reaction R08768. No gene is listed for this step.
5. 2-Polyprenyl-6-hydroxyphenol => 2-Polyprenyl-6-methoxyphenol. 2-Polyprenyl-6-hydroxyphenol + S-Adenosyl-L-methionine <=> 2-Polyprenyl-6-methoxyphenol + S-Adenosyl-L-homocysteine (R08769, EC 2.1.1.222). Catalysed by 2-polyprenyl-6-hydroxyphenyl methylase / 3-demethylubiquinone-9 3-methyltransferase: ubiG (PO860_18320).
6. 2-Polyprenyl-6-methoxyphenol => 2-Methoxy-6-all-trans-polyprenyl-1,4-benzoquinol. 2-Polyprenyl-6-methoxyphenol + Oxygen <=> 2-Methoxy-6-all-trans-polyprenyl-1,4-benzoquinol + H2O (R12658, EC 1.14.13.-). Catalysed by 2-octaprenyl-6-methoxyphenol hydroxylase: PO860_08525, PO860_19475.
7. 2-Methoxy-6-all-trans-polyprenyl-1,4-benzoquinol => 5-Methoxy-2-methyl-3-(all-trans-polyprenyl)benzene-1,4-diol. S-Adenosyl-L-methionine + 2-Methoxy-6-all-trans-polyprenyl-1,4-benzoquinol <=> S-Adenosyl-L-homocysteine + 5-Methoxy-2-methyl-3-(all-trans-polyprenyl)benzene-1,4-diol (R09737, EC 2.1.1.201). Catalysed by demethylmenaquinone methyltransferase / 2-methoxy-6-polyprenyl-1,4-benzoquinol methylase: ubiE (PO860_22215).
8. 5-Methoxy-2-methyl-3-(all-trans-polyprenyl)benzene-1,4-diol => 3-Demethylubiquinol. 5-Methoxy-2-methyl-3-(all-trans-polyprenyl)benzene-1,4-diol + Reduced acceptor + Oxygen <=> 3-Demethylubiquinol + Acceptor + H2O (R12067, EC 1.14.99.60). Catalysed by 3-demethoxyubiquinol 3-hydroxylase: PO860_10250.
9. 3-Demethylubiquinol => Ubiquinol. S-Adenosyl-L-methionine + 3-Demethylubiquinol <=> S-Adenosyl-L-homocysteine + Ubiquinol (R12657, EC 2.1.1.64). Catalysed by 2-polyprenyl-6-hydroxyphenyl methylase / 3-demethylubiquinone-9 3-methyltransferase: ubiG.

## Further reactions
  Demethylmenaquinol => Menaquinol. Demethylmenaquinol + S-Adenosyl-L-methionine <=> Menaquinol + S-Adenosyl-L-homocysteine (R09736, EC 2.1.1.163). Catalysed by demethylmenaquinone methyltransferase / 2-methoxy-6-polyprenyl-1,4-benzoquinol methylase: ubiE.
  Phylloquinone => Phylloquinol. Phylloquinone + NADH + H+ <=> Phylloquinol + NAD+ (R03816, EC 1.6.5.2). Catalysed by NAD(P)H dehydrogenase (quinone): wrbA (PO860_07075); NAD(P)H dehydrogenase (quinone): PO860_12645.
  Links 2-Polyprenyl-3-methyl-6-methoxy-1,4-benzoquinone and 2-Polyprenyl-3-methyl-5-hydroxy-6-methoxy-1,4-benzoquinone. 2-Polyprenyl-3-methyl-6-methoxy-1,4-benzoquinone + Reduced acceptor + Oxygen <=> 2-Polyprenyl-3-methyl-5-hydroxy-6-methoxy-1,4-benzoquinone + Acceptor + H2O (R08775, EC 1.14.13.-). Catalysed by 3-demethoxyubiquinol 3-hydroxylase: PO860_10250.
  Menaquinone => Menaquinol. Menaquinone + H+ + NADH <=> Menaquinol + NAD+ (R02964, EC 1.6.5.2). Catalysed by NAD(P)H dehydrogenase (quinone): wrbA; NAD(P)H dehydrogenase (quinone): PO860_12645.
  3-(4-Hydroxyphenyl)pyruvate => Homogentisate. 3-(4-Hydroxyphenyl)pyruvate + Oxygen <=> Homogentisate + CO2 (R02521, EC 1.13.11.27). Catalysed by 4-hydroxyphenylpyruvate dioxygenase: hppD (PO860_07000).
  2-Polyprenyl-6-methoxyphenol + Oxygen <=> 2-Polyprenyl-6-methoxy-1,4-benzoquinone + H2O (R08773, EC 1.14.13.-). Catalysed by 2-octaprenyl-6-methoxyphenol hydroxylase: PO860_08525, PO860_19475.
  2-Polyprenyl-6-methoxy-1,4-benzoquinone + S-Adenosyl-L-methionine <=> 2-Polyprenyl-3-methyl-6-methoxy-1,4-benzoquinone + S-Adenosyl-L-homocysteine (R08774). Catalysed by demethylmenaquinone methyltransferase / 2-methoxy-6-polyprenyl-1,4-benzoquinol methylase: ubiE.

The pathway described above: Ubiquinone and other terpenoid-quinone biosynthesis - Rhizobium binxianense
KEGG pathway rbin00130
Class: Metabolism > Metabolism of cofactors and vitamins
